Glycolysis in Loktanella salsilacus 1A07899

Genome GCF_024206795.1 (Alphaproteobacteria); 11 of 18 orthologous groups present.

- Glk, Glucokinase (COG0837; EC 2.7.1.2): KBW81_RS06535 (WP_254248753.1, 327 aa)
- Pgi, Glucose-6-phosphate isomerase (COG0166; EC 5.3.1.9): KBW81_RS06855 (WP_254248790.1, 532 aa)
- RbsK, 6-phosphofructokinase, ribokinase family (COG0524; EC 2.7.1.11): KBW81_RS00425 (WP_254247975.1, 314 aa), KBW81_RS03875 (WP_254248414.1, 301 aa), KBW81_RS04555 (WP_254248498.1, 310 aa), KBW81_RS07430 (WP_254248868.1, 328 aa), KBW81_RS08280 (WP_254248969.1, 297 aa), KBW81_RS15700 (WP_254247819.1, 288 aa)
- Fba, Fructose bisphosphate aldolase, class II (COG0191; EC 4.1.2.13): KBW81_RS07420 (WP_090185060.1, 280 aa)
- Fba1, Fructose bisphosphate aldolase, class I (COG3588; EC 4.1.2.13): KBW81_RS08810 (WP_254249028.1, 292 aa)
- TpiA, Triosephosphate isomerase (COG0149; EC 5.3.1.1): KBW81_RS05815 (WP_254248653.1, 247 aa)
- GapA, Glyceraldehyde-3-phosphate dehydrogenase (COG0057; EC 1.2.1.12): KBW81_RS06040 (WP_090183993.1, 333 aa)
- Pgk, 3-phosphoglycerate kinase (COG0126; EC 2.7.2.3): KBW81_RS08805 (WP_254246915.1, 392 aa)
- GpmI, Phosphoglycerate mutase, BPG-independent (COG0696; EC 5.4.2.12): KBW81_RS16230 (WP_254247889.1, 509 aa)
- Eno, Enolase (COG0148; EC 4.2.1.11): KBW81_RS06725 (WP_254248772.1, 425 aa)
- PykF, Pyruvate kinase (COG0469; EC 2.7.1.40): KBW81_RS15985 (WP_090188502.1, 481 aa)
Not found in this genome: Hxk (COG5026), OxdD (COG2140), PfkA (COG0205), Pfk2 (COG4809), FbaB (COG1830), GpmA (COG0588), ApgM (COG3635)
